Organism: Linum usitatissimum
Source: PlantRegMap (part 1 of 2)

Targets with a motif in a conserved element (2183):
Lus10020281.g, Lus10030674.g, Lus10005733.g, Lus10039471.g, Lus10025643.g, Lus10007615.g, Lus10016654.g, Lus10012724.g, Lus10011947.g, Lus10019519.g, Lus10032206.g, Lus10038387.g, Lus10028768.g, Lus10027458.g, Lus10042064.g, Lus10031232.g, Lus10008823.g, Lus10031505.g, Lus10042650.g, Lus10043480.g, Lus10009589.g, Lus10024151.g, Lus10007951.g, Lus10030829.g, Lus10011346.g,
Lus10001704.g, Lus10014929.g, Lus10025574.g, Lus10024544.g, Lus10013138.g, Lus10040780.g, Lus10004353.g, Lus10041901.g, Lus10040966.g, Lus10016382.g, Lus10007954.g, Lus10027764.g, Lus10024130.g, Lus10027542.g, Lus10041064.g, Lus10041174.g, Lus10035543.g, Lus10014618.g, Lus10033088.g, Lus10013821.g, Lus10008166.g, Lus10042816.g, Lus10010376.g, Lus10031435.g, Lus10004756.g,
Lus10028963.g, Lus10008846.g, Lus10035808.g, Lus10024276.g, Lus10001272.g, Lus10040299.g, Lus10033546.g, Lus10031191.g, Lus10029000.g, Lus10027343.g, Lus10010535.g, Lus10031417.g, Lus10040546.g, Lus10028699.g, Lus10008595.g, Lus10005302.g, Lus10026157.g, Lus10023570.g, Lus10028451.g, Lus10022405.g, Lus10033309.g, Lus10041258.g, Lus10000864.g, Lus10039507.g, Lus10016708.g,
Lus10038224.g, Lus10009402.g, Lus10043435.g, Lus10028937.g, Lus10039429.g, Lus10009487.g, Lus10033040.g, Lus10034927.g, Lus10023338.g, Lus10024571.g, Lus10018513.g, Lus10005061.g, Lus10026770.g, Lus10029743.g, Lus10016623.g, Lus10005362.g, Lus10041577.g, Lus10037426.g, Lus10042228.g, Lus10042372.g, Lus10014787.g, Lus10003304.g, Lus10037739.g, Lus10021375.g, Lus10035117.g,
Lus10006189.g, Lus10002533.g, Lus10027550.g, Lus10019058.g, Lus10007459.g, Lus10003914.g, Lus10027990.g, Lus10036155.g, Lus10023222.g, Lus10001563.g, Lus10037763.g, Lus10009360.g, Lus10036050.g, Lus10039957.g, Lus10014089.g, Lus10032081.g, Lus10035387.g, Lus10013714.g, Lus10026312.g, Lus10015362.g, Lus10024454.g, Lus10027388.g, Lus10039047.g, Lus10034662.g, Lus10011103.g,
Lus10015192.g, Lus10024285.g, Lus10029422.g, Lus10042316.g, Lus10016967.g, Lus10019897.g, Lus10005231.g, Lus10021576.g, Lus10002468.g, Lus10020844.g, Lus10017563.g, Lus10013311.g, Lus10017103.g, Lus10035554.g, Lus10013654.g, Lus10013331.g, Lus10036068.g, Lus10019485.g, Lus10010195.g, Lus10041588.g, Lus10041062.g, Lus10043119.g, Lus10003186.g, Lus10029770.g, Lus10014209.g,
Lus10012271.g, Lus10012775.g, Lus10027832.g, Lus10038647.g, Lus10039667.g, Lus10009788.g, Lus10021533.g, Lus10023734.g, Lus10009765.g, Lus10041533.g, Lus10014345.g, Lus10033456.g, Lus10030184.g, Lus10021569.g, Lus10031275.g, Lus10001674.g, Lus10005081.g, Lus10020393.g, Lus10042183.g, Lus10019275.g, Lus10024016.g, Lus10034799.g, Lus10043092.g, Lus10004745.g, Lus10033836.g,
Lus10041753.g, Lus10039253.g, Lus10014746.g, Lus10039386.g, Lus10025516.g, Lus10010104.g, Lus10012482.g, Lus10020549.g, Lus10009488.g, Lus10037850.g, Lus10042953.g, Lus10017109.g, Lus10026892.g, Lus10001269.g, Lus10008728.g, Lus10028618.g, Lus10031614.g, Lus10000921.g, Lus10014269.g, Lus10033060.g, Lus10003146.g, Lus10019619.g, Lus10005566.g, Lus10020993.g, Lus10010753.g,
Lus10013460.g, Lus10007491.g, Lus10016056.g, Lus10018516.g, Lus10023634.g, Lus10028975.g, Lus10042910.g, Lus10016017.g, Lus10020342.g, Lus10019274.g, Lus10027387.g, Lus10041534.g, Lus10014827.g, Lus10031615.g, Lus10001909.g, Lus10007647.g, Lus10011835.g, Lus10038398.g, Lus10024217.g, Lus10037819.g, Lus10015173.g, Lus10018579.g, Lus10013717.g, Lus10002581.g, Lus10021923.g,
Lus10032808.g, Lus10021832.g, Lus10005884.g, Lus10022339.g, Lus10016589.g, Lus10008215.g, Lus10033422.g, Lus10012272.g, Lus10009798.g, Lus10032632.g, Lus10011271.g, Lus10028864.g, Lus10026998.g, Lus10037512.g, Lus10023741.g, Lus10032500.g, Lus10032629.g, Lus10036408.g, Lus10015274.g, Lus10020544.g, Lus10017789.g, Lus10021819.g, Lus10042771.g, Lus10035251.g, Lus10014076.g,
Lus10001542.g, Lus10031271.g, Lus10027279.g, Lus10010685.g, Lus10011151.g, Lus10012874.g, Lus10027090.g, Lus10018671.g, Lus10014884.g, Lus10016609.g, Lus10040560.g, Lus10018033.g, Lus10024885.g, Lus10005919.g, Lus10011412.g, Lus10014224.g, Lus10006400.g, Lus10009289.g, Lus10036785.g, Lus10028459.g, Lus10006941.g, Lus10009859.g, Lus10000573.g, Lus10008438.g, Lus10026339.g,
Lus10040140.g, Lus10003528.g, Lus10004165.g, Lus10039366.g, Lus10032990.g, Lus10025685.g, Lus10040142.g, Lus10021881.g, Lus10001657.g, Lus10016518.g, Lus10010090.g, Lus10009954.g, Lus10013781.g, Lus10011783.g, Lus10028282.g, Lus10002560.g, Lus10006766.g, Lus10036242.g, Lus10020086.g, Lus10005275.g, Lus10008739.g, Lus10024059.g, Lus10011115.g, Lus10041380.g, Lus10022399.g,
Lus10004771.g, Lus10042833.g, Lus10036603.g, Lus10036978.g, Lus10033593.g, Lus10022486.g, Lus10033513.g, Lus10042103.g, Lus10018045.g, Lus10021291.g, Lus10007520.g, Lus10014237.g, Lus10029219.g, Lus10012797.g, Lus10026724.g, Lus10034991.g, Lus10015715.g, Lus10010959.g, Lus10030615.g, Lus10021947.g, Lus10039106.g, Lus10025783.g, Lus10025759.g, Lus10026614.g, Lus10019848.g,
Lus10000789.g, Lus10038183.g, Lus10011018.g, Lus10032049.g, Lus10039821.g, Lus10024795.g, Lus10038785.g, Lus10040504.g, Lus10024237.g, Lus10040061.g, Lus10021729.g, Lus10002703.g, Lus10041055.g, Lus10038092.g, Lus10039270.g, Lus10041879.g, Lus10023519.g, Lus10009383.g, Lus10025558.g, Lus10040095.g, Lus10004738.g, Lus10016208.g, Lus10031919.g, Lus10034940.g, Lus10013465.g,
Lus10006407.g, Lus10038237.g, Lus10021987.g, Lus10040256.g, Lus10003246.g, Lus10019273.g, Lus10013749.g, Lus10028659.g, Lus10020827.g, Lus10015303.g, Lus10036758.g, Lus10027474.g, Lus10027221.g, Lus10018676.g, Lus10018887.g, Lus10013834.g, Lus10007678.g, Lus10027178.g, Lus10016725.g, Lus10021768.g, Lus10000399.g, Lus10036857.g, Lus10011558.g, Lus10021551.g, Lus10022443.g,
Lus10037169.g, Lus10037921.g, Lus10035193.g, Lus10034240.g, Lus10021458.g, Lus10003824.g, Lus10009683.g, Lus10001585.g, Lus10039948.g, Lus10009180.g, Lus10016091.g, Lus10022090.g, Lus10019387.g, Lus10017399.g, Lus10000713.g, Lus10023983.g, Lus10019418.g, Lus10008902.g, Lus10035103.g, Lus10026047.g, Lus10020077.g, Lus10025079.g, Lus10019077.g, Lus10013109.g, Lus10004821.g,
Lus10017015.g, Lus10021303.g, Lus10038110.g, Lus10012619.g, Lus10004538.g, Lus10039927.g, Lus10015226.g, Lus10007228.g, Lus10006281.g, Lus10019730.g, Lus10040413.g, Lus10026281.g, Lus10038223.g, Lus10035407.g, Lus10005142.g, Lus10002851.g, Lus10021669.g, Lus10002446.g, Lus10036085.g, Lus10040206.g, Lus10003300.g, Lus10036240.g, Lus10026356.g, Lus10040015.g, Lus10031834.g,
Lus10024796.g, Lus10011777.g, Lus10007700.g, Lus10011467.g, Lus10027735.g, Lus10008286.g, Lus10028467.g, Lus10016554.g, Lus10032716.g, Lus10042798.g, Lus10024805.g, Lus10008989.g, Lus10013453.g, Lus10027249.g, Lus10043199.g, Lus10008895.g, Lus10016736.g, Lus10035922.g, Lus10024311.g, Lus10039690.g, Lus10009951.g, Lus10022979.g, Lus10025733.g, Lus10030822.g, Lus10029797.g,
Lus10012217.g, Lus10011915.g, Lus10026708.g, Lus10037735.g, Lus10009521.g, Lus10022362.g, Lus10033247.g, Lus10033903.g, Lus10021717.g, Lus10039928.g, Lus10022010.g, Lus10014830.g, Lus10032647.g, Lus10039074.g, Lus10035375.g, Lus10033129.g, Lus10021298.g, Lus10031867.g, Lus10037304.g, Lus10011762.g, Lus10015368.g, Lus10001994.g, Lus10011539.g, Lus10003725.g, Lus10033393.g,
Lus10003524.g, Lus10018690.g, Lus10039312.g, Lus10035614.g, Lus10033761.g, Lus10035072.g, Lus10037200.g, Lus10016261.g, Lus10038327.g, Lus10011841.g, Lus10003406.g, Lus10013433.g, Lus10031108.g, Lus10022371.g, Lus10012814.g, Lus10028240.g, Lus10007471.g, Lus10014598.g, Lus10025485.g, Lus10043149.g, Lus10022620.g, Lus10008513.g, Lus10023780.g, Lus10028418.g, Lus10006078.g,
Lus10023051.g, Lus10033326.g, Lus10014638.g, Lus10032745.g, Lus10006171.g, Lus10017623.g, Lus10023656.g, Lus10040522.g, Lus10023241.g, Lus10009715.g, Lus10020532.g, Lus10031260.g, Lus10037820.g, Lus10016884.g, Lus10039853.g, Lus10006717.g, Lus10000687.g, Lus10003999.g, Lus10024125.g, Lus10009041.g, Lus10018216.g, Lus10006209.g, Lus10012461.g, Lus10040801.g, Lus10034886.g,
Lus10043211.g, Lus10017727.g, Lus10004564.g, Lus10028790.g, Lus10017635.g, Lus10036092.g, Lus10009734.g, Lus10010129.g, Lus10012421.g, Lus10030546.g, Lus10028354.g, Lus10008520.g, Lus10023910.g, Lus10014052.g, Lus10043304.g, Lus10001977.g, Lus10009301.g, Lus10016648.g, Lus10038354.g, Lus10016979.g, Lus10010731.g, Lus10023964.g, Lus10042664.g, Lus10018684.g, Lus10027498.g,
Lus10011281.g, Lus10035166.g, Lus10040192.g, Lus10026525.g, Lus10014067.g, Lus10022387.g, Lus10039899.g, Lus10023296.g, Lus10018156.g, Lus10006469.g, Lus10025459.g, Lus10013604.g, Lus10014729.g, Lus10010226.g, Lus10005135.g, Lus10023819.g, Lus10036018.g, Lus10026288.g, Lus10024556.g, Lus10037926.g, Lus10024450.g, Lus10005007.g, Lus10039367.g, Lus10019492.g, Lus10024399.g,
Lus10019952.g, Lus10021297.g, Lus10015438.g, Lus10001656.g, Lus10021324.g, Lus10012100.g, Lus10041144.g, Lus10043136.g, Lus10016634.g, Lus10015727.g, Lus10013006.g, Lus10025197.g, Lus10036234.g, Lus10028972.g, Lus10025969.g, Lus10029193.g, Lus10012593.g, Lus10021268.g, Lus10003702.g, Lus10007233.g, Lus10000755.g, Lus10025747.g, Lus10011008.g, Lus10042150.g, Lus10033463.g,
Lus10033960.g, Lus10008043.g, Lus10030327.g, Lus10025834.g, Lus10007304.g, Lus10016048.g, Lus10039287.g, Lus10011862.g, Lus10043245.g, Lus10005213.g, Lus10012475.g, Lus10012776.g, Lus10006190.g, Lus10018805.g, Lus10023826.g, Lus10002622.g, Lus10016749.g, Lus10026447.g, Lus10012678.g, Lus10015540.g, Lus10017856.g, Lus10041989.g, Lus10035539.g, Lus10022116.g, Lus10014068.g,
Lus10010795.g, Lus10005342.g, Lus10020597.g, Lus10039989.g, Lus10040668.g, Lus10007498.g, Lus10036519.g, Lus10032614.g, Lus10006531.g, Lus10009726.g, Lus10031168.g, Lus10033966.g, Lus10017782.g, Lus10037727.g, Lus10030247.g, Lus10019309.g, Lus10017911.g, Lus10006647.g, Lus10034267.g, Lus10005161.g, Lus10040613.g, Lus10023527.g, Lus10007709.g, Lus10015163.g, Lus10008630.g,
Lus10010184.g, Lus10025600.g, Lus10038273.g, Lus10035784.g, Lus10006888.g, Lus10009941.g, Lus10018291.g, Lus10028848.g, Lus10035365.g, Lus10018206.g, Lus10039229.g, Lus10008737.g, Lus10002843.g, Lus10025853.g, Lus10037970.g, Lus10002876.g, Lus10036496.g, Lus10006021.g, Lus10005344.g, Lus10023679.g, Lus10011302.g, Lus10007846.g, Lus10029351.g, Lus10020321.g, Lus10037526.g,
Lus10036278.g, Lus10020184.g, Lus10042620.g, Lus10035199.g, Lus10032545.g, Lus10015572.g, Lus10004832.g, Lus10015655.g, Lus10031775.g, Lus10003025.g, Lus10006332.g, Lus10000725.g, Lus10027967.g, Lus10001763.g, Lus10025387.g, Lus10041557.g, Lus10008066.g, Lus10005005.g, Lus10029275.g, Lus10043452.g, Lus10030102.g, Lus10009149.g, Lus10006488.g, Lus10014077.g, Lus10028597.g,
Lus10003435.g, Lus10002739.g, Lus10024431.g, Lus10030664.g, Lus10006061.g, Lus10037750.g, Lus10005186.g, Lus10018116.g, Lus10008572.g, Lus10028329.g, Lus10004377.g, Lus10036534.g, Lus10008808.g, Lus10033602.g, Lus10010024.g, Lus10022310.g, Lus10012474.g, Lus10030437.g, Lus10029819.g, Lus10019654.g, Lus10029769.g, Lus10032057.g, Lus10007463.g, Lus10001789.g, Lus10024045.g,
Lus10016133.g, Lus10034358.g, Lus10021747.g, Lus10034876.g, Lus10034944.g, Lus10000633.g, Lus10005228.g, Lus10005559.g, Lus10020862.g, Lus10006045.g, Lus10032541.g, Lus10034890.g, Lus10039082.g, Lus10016014.g, Lus10002839.g, Lus10033205.g, Lus10024807.g, Lus10013334.g, Lus10015297.g, Lus10035713.g, Lus10006482.g, Lus10034566.g, Lus10029252.g, Lus10040689.g, Lus10008617.g,
Lus10020260.g, Lus10006684.g, Lus10004465.g, Lus10002011.g, Lus10026567.g, Lus10025973.g, Lus10024836.g, Lus10007679.g, Lus10040574.g, Lus10007391.g, Lus10029116.g, Lus10037290.g, Lus10025674.g, Lus10040785.g, Lus10039620.g, Lus10039171.g, Lus10006152.g, Lus10007577.g, Lus10029345.g, Lus10040948.g, Lus10025296.g, Lus10006074.g, Lus10002088.g, Lus10040008.g, Lus10009791.g,
Lus10025876.g, Lus10022431.g, Lus10022756.g, Lus10041723.g, Lus10005162.g, Lus10022581.g, Lus10017194.g, Lus10011956.g, Lus10001804.g, Lus10018480.g, Lus10041488.g, Lus10009851.g, Lus10039405.g, Lus10023543.g, Lus10013250.g, Lus10036062.g, Lus10018384.g, Lus10026534.g, Lus10009060.g, Lus10035263.g, Lus10005707.g, Lus10022317.g, Lus10010421.g, Lus10013213.g, Lus10037309.g,
Lus10023752.g, Lus10036609.g, Lus10018482.g, Lus10021799.g, Lus10016205.g, Lus10019958.g, Lus10032250.g, Lus10011811.g, Lus10021327.g, Lus10008814.g, Lus10018693.g, Lus10012470.g, Lus10006491.g, Lus10016993.g, Lus10024039.g, Lus10032840.g, Lus10009981.g, Lus10034503.g, Lus10006177.g, Lus10027266.g, Lus10039331.g, Lus10032007.g, Lus10040096.g, Lus10013321.g, Lus10029667.g,
Lus10010871.g, Lus10040784.g, Lus10019317.g, Lus10019454.g, Lus10018200.g, Lus10030246.g, Lus10037074.g, Lus10001149.g, Lus10007291.g, Lus10014852.g, Lus10012044.g, Lus10041402.g, Lus10032871.g, Lus10004250.g, Lus10026997.g, Lus10008190.g, Lus10015564.g, Lus10032445.g, Lus10022639.g, Lus10038040.g, Lus10034973.g, Lus10036650.g, Lus10001620.g, Lus10006473.g, Lus10007000.g,
Lus10021192.g, Lus10008623.g, Lus10004418.g, Lus10021534.g, Lus10035600.g, Lus10040207.g, Lus10020652.g, Lus10017097.g, Lus10037487.g, Lus10009925.g, Lus10015154.g, Lus10033788.g, Lus10014868.g, Lus10011415.g, Lus10013475.g, Lus10021928.g, Lus10037045.g, Lus10024058.g, Lus10017945.g, Lus10037475.g, Lus10032649.g, Lus10016124.g, Lus10016565.g, Lus10021710.g, Lus10014622.g,
Lus10018471.g, Lus10021320.g, Lus10006443.g, Lus10039926.g, Lus10023820.g, Lus10023424.g, Lus10009725.g, Lus10007064.g, Lus10000661.g, Lus10018121.g, Lus10005822.g, Lus10013653.g, Lus10003807.g, Lus10023677.g, Lus10022268.g, Lus10041467.g, Lus10025319.g, Lus10005501.g, Lus10017994.g, Lus10015107.g, Lus10030361.g, Lus10034283.g, Lus10010047.g, Lus10028968.g, Lus10041222.g,
Lus10030816.g, Lus10027909.g, Lus10007983.g, Lus10024062.g, Lus10008615.g, Lus10013927.g, Lus10021114.g, Lus10002733.g, Lus10038302.g, Lus10020803.g, Lus10021911.g, Lus10026493.g, Lus10007069.g, Lus10002763.g, Lus10039949.g, Lus10042109.g, Lus10022397.g, Lus10042092.g, Lus10022999.g, Lus10021823.g, Lus10005021.g, Lus10013656.g, Lus10001088.g, Lus10012921.g, Lus10014892.g,
Lus10038148.g, Lus10021352.g, Lus10005133.g, Lus10001331.g, Lus10006551.g, Lus10027561.g, Lus10019303.g, Lus10030176.g, Lus10034935.g, Lus10035191.g, Lus10022839.g, Lus10008337.g, Lus10023000.g, Lus10036032.g, Lus10041883.g, Lus10004604.g, Lus10021659.g, Lus10035340.g, Lus10019997.g, Lus10016391.g, Lus10006852.g, Lus10018595.g, Lus10037742.g, Lus10038680.g, Lus10036591.g,
Lus10031665.g, Lus10007744.g, Lus10034881.g, Lus10007168.g, Lus10024101.g, Lus10037673.g, Lus10037653.g, Lus10000707.g, Lus10009525.g, Lus10019762.g, Lus10029623.g, Lus10002634.g, Lus10020362.g, Lus10030002.g, Lus10001391.g, Lus10007317.g, Lus10013756.g, Lus10007614.g, Lus10016307.g, Lus10028280.g, Lus10004445.g, Lus10027781.g, Lus10017506.g, Lus10023630.g, Lus10041530.g,
Lus10007144.g, Lus10007385.g, Lus10016217.g, Lus10031835.g, Lus10038157.g, Lus10010820.g, Lus10025306.g, Lus10005341.g, Lus10006130.g, Lus10042795.g, Lus10001368.g, Lus10016870.g, Lus10001696.g, Lus10012802.g, Lus10017385.g, Lus10005518.g, Lus10041436.g, Lus10019026.g, Lus10041216.g, Lus10019959.g, Lus10004357.g, Lus10038268.g, Lus10014266.g, Lus10027903.g, Lus10016874.g,
Lus10001755.g, Lus10025432.g, Lus10042554.g, Lus10036426.g, Lus10021582.g, Lus10041228.g, Lus10004413.g, Lus10006499.g, Lus10041842.g, Lus10037523.g, Lus10039222.g, Lus10038101.g, Lus10034499.g, Lus10013832.g, Lus10009290.g, Lus10011924.g, Lus10008771.g, Lus10015058.g, Lus10023736.g, Lus10022340.g, Lus10013686.g, Lus10017667.g, Lus10021066.g, Lus10040664.g, Lus10000759.g,
Lus10006625.g, Lus10016053.g, Lus10034986.g, Lus10034920.g, Lus10043440.g, Lus10026346.g, Lus10016545.g, Lus10041187.g, Lus10034949.g, Lus10029476.g, Lus10030421.g, Lus10033501.g, Lus10008631.g, Lus10043085.g, Lus10032054.g, Lus10025638.g, Lus10019849.g, Lus10036763.g, Lus10013706.g, Lus10043423.g, Lus10034811.g, Lus10027292.g, Lus10034285.g, Lus10013007.g, Lus10033607.g,
Lus10020196.g, Lus10017756.g, Lus10017857.g, Lus10006087.g, Lus10030485.g, Lus10014284.g, Lus10030773.g, Lus10020700.g, Lus10023420.g, Lus10027226.g, Lus10004851.g, Lus10004772.g, Lus10002263.g, Lus10041241.g, Lus10012556.g, Lus10026704.g, Lus10018610.g, Lus10004212.g, Lus10039575.g, Lus10004044.g, Lus10012670.g, Lus10033957.g, Lus10010190.g, Lus10040240.g, Lus10020042.g,
Lus10021814.g, Lus10012262.g, Lus10026678.g, Lus10016783.g, Lus10005549.g, Lus10035119.g, Lus10006650.g, Lus10024469.g, Lus10022113.g, Lus10040767.g, Lus10000367.g, Lus10038965.g, Lus10000404.g, Lus10040350.g, Lus10028902.g, Lus10034329.g, Lus10027754.g, Lus10040810.g, Lus10010172.g, Lus10032842.g, Lus10027681.g, Lus10012099.g, Lus10043139.g, Lus10017187.g, Lus10023739.g

Regulon: Lus10040427.g targets
